Organism: Setaria italica
Source: MapMan bin assignment (PLAZA 5.0)

Genes assigned to this bin (1):
- Seita.6G062900

MapMan bin: RNA processing > pre-mRNA splicing > U1/U2/U4/U5-associated Sm accessory ribonucleoprotein complex > component Sm-E
Identifier: 16.2.2.5
Parent bin: RNA processing > pre-mRNA splicing > U1/U2/U4/U5-associated Sm accessory ribonucleoprotein complex
